Organism: Propionibacterium freudenreichii subsp. shermanii CIRM-BIA1. Proteins placed by automatic annotation (unreviewed entries).

Sub-pathway: 2-amino-4-hydroxy-6-hydroxymethyl-7,8-dihydropteridine diphosphate from 7,8-dihydroneopterin triphosphate
Step 3 of 4: dihydroneopterin aldolase (EC 4.1.2.25). Genes: folB (PFREUD_20280, D7GG60)
  7,8-dihydroneopterin = 6-hydroxymethyl-7,8-dihydropterin + glycolaldehyde [RHEA:10540]
Step 4 of 4: 2-amino-4-hydroxy-6-hydroxymethyldihydropteridine diphosphokinase (EC 2.7.6.3). Genes: folK (PFREUD_20270, D7GG59)
  6-hydroxymethyl-7,8-dihydropterin + ATP = (7,8-dihydropterin-6-yl)methyl diphosphate + AMP + H(+) [RHEA:11412]

Sub-pathway: 7,8-dihydrofolate from 2-amino-4-hydroxy-6-hydroxymethyl-7,8-dihydropteridine diphosphate and 4-aminobenzoate
Step 1 of 2: dihydropteroate synthase (EC 2.5.1.15). Genes: folP2 (PFREUD_20290, D7GG61)
  (7,8-dihydropterin-6-yl)methyl diphosphate + 4-aminobenzoate = 7,8-dihydropteroate + diphosphate [RHEA:19949]

Not placed at a step:
Other members. Genes: folA (folA2) (PFREUD_07620, D7GCN2)

Pathway: tetrahydrofolate biosynthesis (cofactor biosynthesis) in Propionibacterium freudenreichii subsp. shermanii CIRM-BIA1.
